DTTP biosynthesis in Carboxydothermus hydrogenoformans Z-2901

Class: Pyrimidine metabolism. Proteins placed by automatic annotation (unreviewed entries).

Member: thymidylate synthase (FAD) (EC 2.1.1.148). Genes: thyX (CHY_2336, Q3A9P3)
  dUMP + (6R)-5,10-methylene-5,6,7,8-tetrahydrofolate + NADPH + H(+) = dTMP + (6S)-5,6,7,8-tetrahydrofolate + NADP(+) [RHEA:29043]
